# RNA polymerase - Pseudomonas canadensis
KEGG pathway pcaa03020
Organism: Pseudomonas canadensis (Prokaryotes > Bacteria > other Gammaproteobacteria > Pseudomonas)
Genes are placed on KEGG's reference pathway by orthology. The organism may not use every step.
Class: Genetic Information Processing > Transcription

## Genes
  rpoB (V6L78_06525): (GenBank) DNA-directed RNA polymerase subunit beta [K03043; EC 2.7.7.6]
  rpoC (V6L78_06530): (GenBank) DNA-directed RNA polymerase subunit beta' [K03046; EC 2.7.7.6]
  rpoA (V6L78_06685): (GenBank) DNA-directed RNA polymerase subunit alpha [K03040; EC 2.7.7.6]
  rpoZ (V6L78_04040): (GenBank) DNA-directed RNA polymerase subunit omega [K03060; EC 2.7.7.6]
